One subsystem of EMBL GEMs Actinomyces urinae Marseille P2225, a genome-scale metabolic model of Actinomyces urinae Marseille P2225: 22 reactions and 13 genes.
The model file names no subsystems; reactions are grouped by the subsystem or pathway that their identifiers have in BiGG, VMH, KEGG or MetaCyc, so a group may be only a fragment of its pathway.

1. Calcium / sodium antiporter (1:1)
   Calcium [cytosol] + Sodium [periplasm] <-> Sodium [cytosol] + Calcium [periplasm]

2. Cadmium (+2) transport in via permease (no H+)
   Cadmium [periplasm] -> Cadmium [cytosol]

3. Chloride transport out via proton antiport (2:1) (periplasm)
   H+ [cytosol] + 2 Chloride [periplasm] -> 2 Chloride [cytosol] + H+ [periplasm]
   Genes: WP_072341291.1

4. Fe-enterobactin transport via ABC system (periplasm), EC 3.6.3.34
   ATP [cytosol] + H2O [cytosol] + Fe-enterobactin [periplasm] -> ADP [cytosol] + Fe-enterobactin [cytosol] + H+ [cytosol] + Phosphate [cytosol]

5. Fe-enterobactin reduction (Fe(III)-unloading)
   2 Fe-enterobactin + Reduced FMN -> 2 Enterochelin + 2 Fe2+ + FMN + 2 H+  (cytosol)

6. Iron (Fe+2) transport out via proton antiport (periplasm)
   Fe2+ [cytosol] + H+ [periplasm] -> H+ [cytosol] + Fe2+ [periplasm]

7. Iron (II) transport via ABC system (periplasm)
   ATP [cytosol] + H2O [cytosol] + Fe2+ [periplasm] -> ADP [cytosol] + Fe2+ [cytosol] + H+ [cytosol] + Phosphate [cytosol]
   Genes: WP_072342669.1

8. Iron (II) transport in via proton symport (periplasm)
   Fe2+ [periplasm] + H+ [periplasm] -> Fe2+ [cytosol] + H+ [cytosol]
   Genes: WP_072343126.1

9. Enterochelin transport (secretion periplasm)
   Enterochelin [periplasm] + H+ [periplasm] -> H+ [cytosol] + Enterochelin [extracellular space]

10. Potassium transport in via proton symport (periplasm)
   H+ [periplasm] + Potassium [periplasm] -> H+ [cytosol] + Potassium [cytosol]
   Genes: WP_083431820.1

11. Magnesium (Mg+2) transport in/out via proton antiport (periplasm)
   2 H+ [cytosol] + Magnesium [periplasm] <-> Magnesium [cytosol] + 2 H+ [periplasm]

12. Magnesium (Mg+2) ABC transporter (ubtake, periplasm), EC 3.6.3.2
   ATP [cytosol] + H2O [cytosol] + Magnesium [periplasm] -> ADP [cytosol] + H+ [cytosol] + Magnesium [cytosol] + Phosphate [cytosol]
   Genes: WP_072341610.1 or WP_072342589.1

13. Manganese Mn2 transport via ABC system periplasm, EC 3.6.3.35
   ATP [cytosol] + H2O [cytosol] + Mn2+ [periplasm] -> ADP [cytosol] + H+ [cytosol] + Mn2+ [cytosol] + Phosphate [cytosol]
   Genes: WP_072340999.1 and WP_072341882.1 and WP_083431826.1

14. Sodium proton antiporter (H:NA is 2) (periplasm)
   Sodium [cytosol] + 2 H+ [periplasm] -> 2 H+ [cytosol] + Sodium [periplasm]
   Genes: WP_072340713.1

15. Ammonia reversible transport (periplasm)
   Ammonium [periplasm] <-> Ammonium [cytosol]
   Genes: none (spontaneous)

16. Phosphate reversible transport via symport (periplasm)
   H+ [periplasm] + Phosphate [periplasm] <-> H+ [cytosol] + Phosphate [cytosol]
   Genes: WP_072343108.1

17. Salmochelin S4 Fe III transport via ABC system periplasm
   ATP [cytosol] + H2O [cytosol] + Salmochelin-S4-Fe-III [periplasm] -> ADP [cytosol] + H+ [cytosol] + Phosphate [cytosol] + Salmochelin-S4-Fe-III [cytosol]

18. Salmochelin S4 Fe III reduction Fe III unloading
   Reduced FMN + 2 Salmochelin-S4-Fe-III -> 2 Fe2+ + FMN + 2 H+ + 2 Salmochelin-S4  (cytosol)

19. Salmochelin S4 transport secretion periplasm
   H+ [periplasm] + Salmochelin-S4 [periplasm] -> H+ [cytosol] + Salmochelin-S4 [extracellular space]

20. Sulfate transport in via proton symport (periplasm to cytoplasm)
   H+ [periplasm] + Sulfate [periplasm] -> H+ [cytosol] + Sulfate [cytosol]
   Genes: WP_072343285.1

21. Zinc (Zn+2) ABC transporter, efflux (periplasm), EC 3.6.3.5
   ATP [cytosol] + H2O [cytosol] + Zinc [cytosol] -> ADP [cytosol] + H+ [cytosol] + Phosphate [cytosol] + Zinc [periplasm]
   Genes: WP_072341334.1

22. Zinc (Zn+2) transport via ABC system (periplasm), EC 3.6.3.5
   ATP [cytosol] + H2O [cytosol] + Zinc [periplasm] -> ADP [cytosol] + H+ [cytosol] + Phosphate [cytosol] + Zinc [cytosol]
   Genes: WP_072340999.1 and WP_072341882.1 and WP_083431826.1

Genes: WP_072341291.1, WP_072342669.1, WP_072343126.1, WP_083431820.1, WP_072341610.1, WP_072342589.1, WP_072340999.1, WP_072341882.1, WP_083431826.1, WP_072340713.1, WP_072343108.1, WP_072343285.1, WP_072341334.1

Subsystem: Inorganic Ion Transport and Metabolism